DUMP biosynthesis in Neisseria wadsworthii 9715

Class: Pyrimidine metabolism. Proteins placed by automatic annotation (unreviewed entries).

Sub-pathway: dUMP from dCTP (dUTP route)
Step 1 of 2: dCTP deaminase (EC 3.5.4.13). Genes: dcd (HMPREF9370_1388, G4CQM8)
  dCTP + H2O + H(+) = dUTP + NH4(+) [RHEA:22680]
Step 2 of 2: dUTP diphosphatase (EC 3.6.1.23). Genes: dut2 (HMPREF9370_1635, G4CRC5)
  dUTP + H2O = dUMP + diphosphate + H(+) [RHEA:10248]
